A KEGG organism pathway
Organism: Alkalimarinus alittae (Prokaryotes > Bacteria > other Gammaproteobacteria > Alkalimarinus)
Derived from the reference map by orthology, which does not show that the pathway is active here.

[Reaction sequence 1]
Step 1: Phosphoenolpyruvate + D-Erythrose 4-phosphate => 2-Dehydro-3-deoxy-D-arabino-heptonate 7-phosphate. Phosphoenolpyruvate + D-Erythrose 4-phosphate + H2O <=> 2-Dehydro-3-deoxy-D-arabino-heptonate 7-phosphate + Orthophosphate (R01826, EC 2.5.1.54). Catalysed by 3-deoxy-7-phosphoheptulonate synthase: NKI27_02780, NKI27_09080, aroG (NKI27_14675).
Step 2: 2-Dehydro-3-deoxy-D-arabino-heptonate 7-phosphate => 3-Dehydroquinate. 2-Dehydro-3-deoxy-D-arabino-heptonate 7-phosphate <=> 3-Dehydroquinate + Orthophosphate (R03083, EC 4.2.3.4). Catalysed by 3-dehydroquinate synthase: aroB (NKI27_16465).
Step 3: 3-Dehydroquinate <=> 3-Dehydroshikimate. 3-Dehydroquinate <=> 3-Dehydroshikimate + H2O (R03084, EC 4.2.1.10). Catalysed by 3-dehydroquinate dehydratase II: aroQ (NKI27_02925).
Step 4: 3-Dehydroshikimate <=> Shikimate. Shikimate + NADP+ <=> 3-Dehydroshikimate + NADPH + H+ (R02413, EC 1.1.1.25). Catalysed by shikimate dehydrogenase: aroE (NKI27_19075).
Step 5: Shikimate => Shikimate 3-phosphate. ATP + Shikimate <=> ADP + Shikimate 3-phosphate (R02412, EC 2.7.1.71). Catalysed by shikimate kinase: aroK (NKI27_16470).
Step 6: Shikimate 3-phosphate <=> 5-O-(1-Carboxyvinyl)-3-phosphoshikimate. Phosphoenolpyruvate + Shikimate 3-phosphate <=> Orthophosphate + 5-O-(1-Carboxyvinyl)-3-phosphoshikimate (R03460, EC 2.5.1.19). Catalysed by cyclohexadieny/prephenate dehydrogenase / 3-phosphoshikimate 1-carboxyvinyltransferase: NKI27_12410.
Step 7: 5-O-(1-Carboxyvinyl)-3-phosphoshikimate => Chorismate. 5-O-(1-Carboxyvinyl)-3-phosphoshikimate <=> Chorismate + Orthophosphate (R01714, EC 4.2.3.5). Catalysed by chorismate synthase: aroC (NKI27_08950).

[Reaction sequence 2]
Step 1: Chorismate => Anthranilate. Chorismate + Ammonia <=> Anthranilate + Pyruvate + H2O (R00985, EC 4.1.3.27). Catalysed by anthranilate synthase component I: trpE (NKI27_02650); anthranilate synthase component II: NKI27_02645. Alternatively: Chorismate + L-Glutamine <=> Anthranilate + Pyruvate + L-Glutamate (R00986, EC 4.1.3.27). Catalysed by anthranilate synthase component I: trpE; anthranilate synthase component II: NKI27_02645.
Step 2: Anthranilate <=> N-(5-Phospho-D-ribosyl)anthranilate. N-(5-Phospho-D-ribosyl)anthranilate + Diphosphate <=> Anthranilate + 5-Phospho-alpha-D-ribose 1-diphosphate (R01073, EC 2.4.2.18). Catalysed by anthranilate phosphoribosyltransferase: trpD (NKI27_02640).
Step 3: N-(5-Phospho-D-ribosyl)anthranilate <=> 1-(2-Carboxyphenylamino)-1-deoxy-D-ribulose 5-phosphate (R03509, EC 5.3.1.24). Catalysed by phosphoribosylanthranilate isomerase: NKI27_09005.
Step 4: 1-(2-Carboxyphenylamino)-1-deoxy-D-ribulose 5-phosphate <=> Indoleglycerol phosphate. 1-(2-Carboxyphenylamino)-1-deoxy-D-ribulose 5-phosphate <=> Indoleglycerol phosphate + CO2 + H2O (R03508, EC 4.1.1.48). Catalysed by indole-3-glycerol phosphate synthase: trpC (NKI27_02635).
Step 5: Indoleglycerol phosphate <=> L-Tryptophan. L-Serine + Indoleglycerol phosphate <=> L-Tryptophan + D-Glyceraldehyde 3-phosphate + H2O (R02722, EC 4.2.1.20). Catalysed by tryptophan synthase alpha chain: trpA (NKI27_09015); tryptophan synthase beta chain: trpB (NKI27_09010).

[Reaction sequence 3 (genes listed for only part of it)]
Step 1: Chorismate <=> Prephenate (R01715, EC 5.4.99.5). Catalysed by chorismate mutase / prephenate dehydratase: pheA (NKI27_12420).
Step 2: Prephenate => L-Arogenate. Reaction R01731. No gene is listed for this step.
Step 3: L-Arogenate => L-Tyrosine. L-Arogenate + NAD+ <=> L-Tyrosine + CO2 + NADH + H+ (R00732, EC 1.3.1.43). Catalysed by cyclohexadieny/prephenate dehydrogenase / 3-phosphoshikimate 1-carboxyvinyltransferase: NKI27_12410.

[Further reactions]
  Prephenate => Phenylpyruvate. Prephenate <=> Phenylpyruvate + H2O + CO2 (R01373, EC 4.2.1.51). Catalysed by prephenate dehydratase: NKI27_02760; chorismate mutase / prephenate dehydratase: pheA.
  Phenylpyruvate <=> L-Phenylalanine. L-Phenylalanine + 2-Oxoglutarate <=> Phenylpyruvate + L-Glutamate (R00694, EC 2.6.1.1, 2.6.1.9). Catalysed by aspartate aminotransferase: NKI27_12370; histidinol-phosphate aminotransferase: hisC (NKI27_07245), hisC (NKI27_12415).
  Prephenate <=> 3-(4-Hydroxyphenyl)pyruvate. Prephenate + NAD+ <=> 3-(4-Hydroxyphenyl)pyruvate + CO2 + NADH + H+ (R01728, EC 1.3.1.12). Catalysed by cyclohexadieny/prephenate dehydrogenase / 3-phosphoshikimate 1-carboxyvinyltransferase: NKI27_12410.
  3-(4-Hydroxyphenyl)pyruvate <=> L-Tyrosine. L-Tyrosine + 2-Oxoglutarate <=> 3-(4-Hydroxyphenyl)pyruvate + L-Glutamate (R00734, EC 2.6.1.1, 2.6.1.9). Catalysed by aspartate aminotransferase: NKI27_12370; histidinol-phosphate aminotransferase: hisC.
  L-Arogenate => L-Phenylalanine. L-Arogenate <=> L-Phenylalanine + H2O + CO2 (R00691, EC 4.2.1.51). Catalysed by prephenate dehydratase: NKI27_02760; chorismate mutase / prephenate dehydratase: pheA.
  Indoleglycerol phosphate <=> Indole. Indoleglycerol phosphate <=> Indole + D-Glyceraldehyde 3-phosphate (R02340, EC 4.2.1.20). Catalysed by tryptophan synthase alpha chain: trpA; tryptophan synthase beta chain: trpB.
  Indole => L-Tryptophan. L-Serine + Indole <=> L-Tryptophan + H2O (R00674, EC 4.2.1.20). Catalysed by tryptophan synthase alpha chain: trpA; tryptophan synthase beta chain: trpB.

This pathway is Phenylalanine, tyrosine and tryptophan biosynthesis - Alkalimarinus alittae.
KEGG pathway alkm00400
Class: Metabolism > Amino acid metabolism

[Modules complete in this genome]
  Shikimate pathway, phosphoenolpyruvate + erythrose-4P => chorismate (M00022)
  Tryptophan biosynthesis, chorismate => tryptophan (M00023)
